L-arginine biosynthesis in Hyphomonas polymorpha PS728

Class: Amino-acid biosynthesis. Proteins placed by automatic annotation (unreviewed entries).

Sub-pathway: N(2)-acetyl-L-ornithine from L-glutamate
Step 1 of 4: amino-acid N-acetyltransferase (EC 2.3.1.1); glutamate N-acetyltransferase (EC 2.3.1.35). Genes: argJ (HPO_05055, A0A062VH08)
  L-glutamate + acetyl-CoA = N-acetyl-L-glutamate + CoA + H(+) [RHEA:24292]
  N(2)-acetyl-L-ornithine + L-glutamate = N-acetyl-L-glutamate + L-ornithine [RHEA:15349]
Step 2 of 4: acetylglutamate kinase (EC 2.7.2.8). Genes: argB (HPO_01712, A0A062VMZ6)
  N-acetyl-L-glutamate + ATP = N-acetyl-L-glutamyl 5-phosphate + ADP [RHEA:14629]
Step 3 of 4: N-acetyl-gamma-glutamyl-phosphate reductase (EC 1.2.1.38). Genes: argC (HPO_15723, A0A062VFL3)
  N-acetyl-L-glutamate 5-semialdehyde + phosphate + NADP(+) = N-acetyl-L-glutamyl 5-phosphate + NADPH + H(+) [RHEA:21588]
Step 4 of 4: acetylornithine transaminase (EC 2.6.1.11). Genes: argD (HPO_02537, A0A062VND9)
  N(2)-acetyl-L-ornithine + 2-oxoglutarate = N-acetyl-L-glutamate 5-semialdehyde + L-glutamate [RHEA:18049]

Sub-pathway: carbamoyl phosphate from bicarbonate
Step 1 of 1: carbamoyl-phosphate synthase (glutamine-hydrolyzing) (EC 6.3.5.5). Genes: carA (HPO_02717, A0A062VPS8)
  hydrogencarbonate + L-glutamine + 2 ATP + H2O = carbamoyl phosphate + L-glutamate + 2 ADP + phosphate + 2 H(+) [RHEA:18633]
  L-glutamine + H2O = L-glutamate + NH4(+) [RHEA:15889]
Step 1 of 1: carbamoyl-phosphate synthase (glutamine-hydrolyzing) (EC 6.3.5.5); carbamoyl-phosphate synthase (ammonia) (EC 6.3.4.16). Genes: carB (HPO_10862, A0A062VG26)
  hydrogencarbonate + L-glutamine + 2 ATP + H2O = carbamoyl phosphate + L-glutamate + 2 ADP + phosphate + 2 H(+) [RHEA:18633]
  hydrogencarbonate + NH4(+) + 2 ATP = carbamoyl phosphate + 2 ADP + phosphate + 2 H(+) [RHEA:18029]

Sub-pathway: L-arginine from L-ornithine and carbamoyl phosphate
Step 2 of 3: argininosuccinate synthase (EC 6.3.4.5). Genes: argG (HPO_09378, A0A062VKX3)
  L-citrulline + L-aspartate + ATP = 2-(N(omega)-L-arginino)succinate + AMP + diphosphate + H(+) [RHEA:10932]
Step 3 of 3: argininosuccinate lyase (EC 4.3.2.1). Genes: argH (HPO_16008, A0A062VFE5)
  2-(N(omega)-L-arginino)succinate = fumarate + L-arginine [RHEA:24020]
